Regulon: LOC_Os04g48350 targets
Species: Oryza sativa Japonica Group
Database: PlantRegMap
Family: ERF
Method: promoter motif matches that lie in conserved elements or pass the FunTFBS conservation filter

Targets with a functional binding site (FunTFBS) (25):
LOC_Os06g15640, LOC_Os04g43840, LOC_Os09g20710, LOC_Os07g24200, LOC_Os02g51870, LOC_Os01g64330, LOC_Os02g36860, LOC_Os12g42660, LOC_Os04g39800, LOC_Os01g22590, LOC_Os10g31810, LOC_Os06g17870, LOC_Os05g41960, LOC_Os07g37400, LOC_Os11g08140, LOC_Os12g07970, LOC_Os06g49810, LOC_Os01g10320, LOC_Os08g03780, LOC_Os03g48090, LOC_Os04g48440, LOC_Os07g08630, LOC_Os11g31100, LOC_Os01g55270, LOC_Os08g25040

Targets with a motif in a conserved element (147):
LOC_Os04g29469, LOC_Os05g29810, LOC_Os06g40020, LOC_Os03g19560, LOC_Os03g59710, LOC_Os08g15170, LOC_Os01g36610, LOC_Os02g39330, LOC_Os03g14915, LOC_Os10g37180, LOC_Os06g04130, LOC_Os04g37650, LOC_Os03g62160, LOC_Os04g32960, LOC_Os12g32284, LOC_Os10g07622, LOC_Os01g65000, LOC_Os03g03710, LOC_Os07g07510, LOC_Os04g56760, LOC_Os06g48020, LOC_Os04g46620, LOC_Os01g45340, LOC_Os04g55480, LOC_Os01g24590,
LOC_Os01g60050, LOC_Os02g36570, LOC_Os04g52100, LOC_Os01g73790, LOC_Os05g33260, LOC_Os10g33940, LOC_Os07g35840, LOC_Os03g18500, LOC_Os03g13190, LOC_Os05g06790, LOC_Os05g44150, LOC_Os03g31210, LOC_Os12g18210, LOC_Os04g30550, LOC_Os02g19350, LOC_Os09g29440, LOC_Os05g34120, LOC_Os09g28410, LOC_Os02g41780, LOC_Os02g51050, LOC_Os12g34874, LOC_Os09g04690, LOC_Os08g21240, LOC_Os02g19370, LOC_Os10g38170,
LOC_Os08g06344, LOC_Os03g14100, LOC_Os12g22860, LOC_Os12g17080, LOC_Os06g04889, LOC_Os03g58590, LOC_Os12g02430, LOC_Os02g09670, LOC_Os06g49050, LOC_Os02g17870, LOC_Os05g48200, LOC_Os10g22800, LOC_Os11g25280, LOC_Os01g42080, LOC_Os11g40140, LOC_Os09g28760, LOC_Os01g20840, LOC_Os02g08520, LOC_Os02g35160, LOC_Os04g32570, LOC_Os01g45780, LOC_Os01g67200, LOC_Os04g13520, LOC_Os11g47438, LOC_Os04g51240,
LOC_Os07g39030, LOC_Os03g07340, LOC_Os01g69090, LOC_Os01g39136, LOC_Os03g52280, LOC_Os04g23739, LOC_Os03g16874, LOC_Os06g11320, LOC_Os04g51800, LOC_Os08g21260, LOC_Os11g25874, LOC_Os11g31770, LOC_Os02g43865, LOC_Os12g44300, LOC_Os03g58280, LOC_Os06g10330, LOC_Os01g25500, LOC_Os06g14530, LOC_Os05g31480, LOC_Os01g15720, LOC_Os02g22710, LOC_Os06g41520, LOC_Os05g14800, LOC_Os11g26780, LOC_Os07g30010,
LOC_Os12g07830, LOC_Os02g13860, LOC_Os05g20970, LOC_Os02g26560, LOC_Os07g02820, LOC_Os06g33170, LOC_Os09g32080, LOC_Os11g07250, LOC_Os07g47640, LOC_Os10g17140, LOC_Os12g42430, LOC_Os02g51390, LOC_Os11g35050, LOC_Os07g38720, LOC_Os04g14680, LOC_Os02g19850, LOC_Os04g40130, LOC_Os02g10550, LOC_Os01g05580, LOC_Os02g48680, LOC_Os03g29480, LOC_Os01g06000, LOC_Os04g33620, LOC_Os10g34040, LOC_Os11g32280,
LOC_Os03g10420, LOC_Os12g24240, LOC_Os06g11060, LOC_Os12g15180, LOC_Os09g22550, LOC_Os06g37210, LOC_Os05g48422, LOC_Os08g07290, LOC_Os12g32280, LOC_Os12g07900, LOC_Os01g01700, LOC_Os11g05280, LOC_Os01g46650, LOC_Os01g44090, LOC_Os10g13960, LOC_Os10g30070, LOC_Os03g39620, LOC_Os04g23210, LOC_Os03g47960, LOC_Os06g12660, LOC_Os01g20800, LOC_Os05g23270
